# Galactose metabolism - Mucilaginibacter robiniae
KEGG pathway mrob00052
Organism: Mucilaginibacter robiniae (Prokaryotes > Bacteria > Bacteroidota > Mucilaginibacter)
Projected from a reference pathway through KEGG orthologs, so not all of it need apply to this organism.
Class: Metabolism > Carbohydrate metabolism

[UDP-Galf biosynthesis, UDP-Glc => UDP-Galf (module M01004, complete in this genome)]
1. UDP-glucose <=> UDP-alpha-D-galactose (R00291, EC 5.1.3.2). Catalysed by UDP-glucose 4-epimerase: galE (HH214_03520).
2. UDP-alpha-D-galactose <=> UDP-alpha-D-galactofuranose (R00505, EC 5.4.99.9). Catalysed by UDP-galactopyranose mutase: glf (HH214_12090), glf (HH214_17590).

[Galactose degradation, Leloir pathway, galactose => alpha-D-glucose-1P (module M00632, partly present)]
1. D-Galactose <=> alpha-D-Galactose (R10619, EC 5.1.3.3). Catalysed by aldose 1-epimerase: HH214_16920.
2. alpha-D-Galactose => alpha-D-Galactose 1-phosphate. ATP + alpha-D-Galactose <=> ADP + alpha-D-Galactose 1-phosphate (R01092, EC 2.7.1.6). Catalysed by galactokinase: HH214_11120.
3. alpha-D-Galactose 1-phosphate + UDP-glucose <=> UDP-alpha-D-galactose + D-Glucose 1-phosphate. Reaction R00955. No gene is listed for this step.
4. UDP-alpha-D-galactose <=> UDP-glucose. Reaction R00291 (galE), as in step 1 of module M01004.

[Further reactions]
D-Tagatose 6-phosphate <=> D-Tagatose 1,6-bisphosphate. D-Tagatose 6-phosphate + ATP <=> D-Tagatose 1,6-bisphosphate + ADP (R03236, EC 2.7.1.11). Catalysed by 6-phosphofructokinase 1: pfkA (HH214_15215); 6-phosphofructokinase 2: HH214_15305.
D-Tagatose 6-phosphate <=> D-Tagatose 1,6-bisphosphate. CTP + D-Tagatose 6-phosphate <=> CDP + D-Tagatose 1,6-bisphosphate (R03237, EC 2.7.1.11). Catalysed by 6-phosphofructokinase 1: pfkA; 6-phosphofructokinase 2: HH214_15305.
D-Tagatose 6-phosphate <=> D-Tagatose 1,6-bisphosphate. UTP + D-Tagatose 6-phosphate <=> UDP + D-Tagatose 1,6-bisphosphate (R03238, EC 2.7.1.11). Catalysed by 6-phosphofructokinase 1: pfkA; 6-phosphofructokinase 2: HH214_15305.
D-Tagatose 6-phosphate <=> D-Tagatose 1,6-bisphosphate. ITP + D-Tagatose 6-phosphate <=> IDP + D-Tagatose 1,6-bisphosphate (R03239, EC 2.7.1.11). Catalysed by 6-phosphofructokinase 1: pfkA; 6-phosphofructokinase 2: HH214_15305.
Lactose => alpha-D-Glucose + D-Galactose. Lactose + H2O <=> alpha-D-Glucose + D-Galactose (R01678, EC 3.2.1.23). Catalysed by beta-galactosidase: HH214_10855, HH214_15805, HH214_16085, HH214_18295.
Galactan => D-Galactose. Galactan + H2O <=> D-Galactose + Galactan (R01105, EC 3.2.1.23). Catalysed by beta-galactosidase: HH214_10855, HH214_15805, HH214_16085, HH214_18295; beta-galactosidase: HH214_13705, HH214_18235.
alpha-D-Galactosyl-(1->3)-1D-myo-inositol <=> D-Galactose + myo-Inositol. alpha-D-Galactosyl-(1->3)-1D-myo-inositol + H2O <=> myo-Inositol + D-Galactose (R01194, EC 3.2.1.22). Catalysed by alpha-galactosidase: HH214_11660.
Raffinose => Sucrose. Raffinose + H2O <=> D-Galactose + Sucrose (R01103, EC 3.2.1.22). Catalysed by alpha-galactosidase: HH214_11660.
Sucrose => D-Glucose + D-Fructose. Sucrose + H2O <=> D-Fructose + D-Glucose (R00801, EC 3.2.1.20). Catalysed by alpha-glucosidase: HH214_17430.
Melibiose => D-Galactose + D-Glucose. Melibiose + H2O <=> D-Galactose + D-Glucose (R01101, EC 3.2.1.22). Catalysed by alpha-galactosidase: HH214_11660.
Stachyose => D-Galactose + Raffinose. Stachyose + H2O <=> Raffinose + D-Galactose (R03634, EC 3.2.1.22). Catalysed by alpha-galactosidase: HH214_11660.
D-Gal alpha 1->6D-Gal alpha 1->6D-Glucose => Melibiose + D-Galactose. D-Gal alpha 1->6D-Gal alpha 1->6D-Glucose + H2O <=> D-Galactose + Melibiose (R05549, EC 3.2.1.22). Catalysed by alpha-galactosidase: HH214_11660.
D-Glucose 1-phosphate <=> alpha-D-Glucose 6-phosphate (R00959, EC 5.4.2.2). Catalysed by phosphoglucomutase: HH214_10815.
3-beta-D-Galactosyl-sn-glycerol <=> Glycerol + D-Galactose. 3-beta-D-Galactosyl-sn-glycerol + H2O <=> D-Galactose + Glycerol (R01104, EC 3.2.1.22). Catalysed by alpha-galactosidase: HH214_11660.
Epimelibiose <=> D-Mannose + D-Galactose. Epimelibiose + H2O <=> D-Mannose + D-Galactose (R01329, EC 3.2.1.22). Catalysed by alpha-galactosidase: HH214_11660.
Melibiitol <=> D-Sorbitol + D-Galactose. Melibiitol + H2O <=> D-Sorbitol + D-Galactose (R02926, EC 3.2.1.22). Catalysed by alpha-galactosidase: HH214_11660.

[Modules complete in this genome]
UDP-Galf biosynthesis, UDP-Glc => UDP-Galf (M01004)
